Organism: Solanum melongena
Source: EggplantCyc enzyme list, placed on PMN pathways by enzyme name (computationally predicted pathway/genome database)

Steps:
1. acetyl-CoA + 3-methyl-2-oxobutanoate + H2O => (2S)-2-isopropylmalate + coenzyme A + H+ (EC 2.3.3.13)
   enzyme: 2-isopropylmalate synthase, encoded by SME2.5_13417.1_G00002.1, SME2.5_02634.1_G00006.1, SME2.5_03845.1_G00001.1, SME2.5_00487.1_G00011.1, SME2.5_06143.1_G00001.1, SME2.5_06655.1_G00003.1, SME2.5_00966.1_G00002.1
2. (2S)-2-isopropylmalate <=> 2-isopropylmaleate + H2O (EC 4.2.1.33)
   enzyme: (2S)-2-isopropylmalate hydro-lyase (2-isopropylmaleate-forming), encoded by SME2.5_02159.1_G00009.1, SME2.5_01339.1_G00012.1, SME2.5_01512.1_G00012.1
3. 2-isopropylmaleate + H2O <=> (2R,3S)-3-isopropylmalate (EC 4.2.1.33)
   enzyme: 3-isopropylmalate dehydratase, encoded by SME2.5_02159.1_G00009.1, SME2.5_01339.1_G00012.1, SME2.5_01512.1_G00012.1
4. (2R,3S)-3-isopropylmalate + NAD+ => (2S)-2-isopropyl-3-oxosuccinate + NADH + H+ (EC 1.1.1.85)
   enzyme: 3-isopropylmalate dehydrogenase, encoded by SME2.5_03146.1_G00003.1, SME2.5_03748.1_G00001.1, SME2.5_04997.1_G00001.1
5. H+ + (2S)-2-isopropyl-3-oxosuccinate => 4-methyl-2-oxopentanoate + CO2 (spontaneous)
6. L-glutamate + 4-methyl-2-oxopentanoate <=> L-leucine + 2-oxoglutarate (EC 2.6.1.6, 2.6.1.42)
   enzyme: leucine transaminase, encoded by SME2.5_01990.1_G00002.1, SME2.5_02337.1_G00001.1, SME2.5_24388.1_G00001.1, SME2.5_05409.1_G00001.1, SME2.5_05594.1_G00004.1, SME2.5_05594.1_G00005.1, SME2.5_09031.1_G00002.1, SME2.5_11332.1_G00001.1, SME2.5_01685.1_G00001.1

Genes (22): SME2.5_13417.1_G00002.1, SME2.5_02634.1_G00006.1, SME2.5_03845.1_G00001.1, SME2.5_00487.1_G00011.1, SME2.5_06143.1_G00001.1, SME2.5_06655.1_G00003.1, SME2.5_00966.1_G00002.1, SME2.5_02159.1_G00009.1, SME2.5_01339.1_G00012.1, SME2.5_01512.1_G00012.1, SME2.5_03146.1_G00003.1, SME2.5_03748.1_G00001.1, SME2.5_04997.1_G00001.1, SME2.5_01990.1_G00002.1, SME2.5_02337.1_G00001.1, SME2.5_24388.1_G00001.1, SME2.5_05409.1_G00001.1, SME2.5_05594.1_G00004.1, SME2.5_05594.1_G00005.1, SME2.5_09031.1_G00002.1, SME2.5_11332.1_G00001.1, SME2.5_01685.1_G00001.1

Pathway name: L-leucine biosynthesis

Identifier: LEUSYN-PWY
Pathway class: L-leucine Biosynthesis
Part of: superpathway of branched chain amino acid biosynthesis
Linked pathways: 3-methyl-2-oxobutanoate -> L-valine biosynthesis
Evidence in the reference record: experimental

Summary (from the reference record of this pathway):
All three branched-chain amino acids, leucine, isoleucine and valine, are essential amino acids, which human and animals must obtain from their diet. The biosynthesis pathways in plants are largely inferred from microbial pathways. Valine and leucine are both derived from pyruvate. Their biosynthesis shares the same initial steps. On the other hand, isoleucine is derived from threonine. However, the isoleucine biosynthesis pathway is almost parallel to valine biosynthesis, except for its first step which involves a threonine deaminase. These two pathways share four common enzymes, each enzyme has dual substrate specificity. Many steps in the branched-chain amino acid biosynthesis pathways are commercially significant targets for herbicides. They include threonine deaminase, acetolactate synthase, and ketol-acid reductoisomerase. This pathway occurs in plastids.
